Organism: Physcomitrium patens
Source: MapMan bin assignment (MapMan store resource 542)

Genes assigned to this bin (1):
- pp3c6_28730v3.1

MapMan bin: RNA processing > RNA modification > tRNA maturation > tRNA methylation > TRM7-TRM732/TRM734 tRNA cytidine/guanine-methyltransferase complex > component TRM732
Identifier: 16.2.4.12.2.2
Parent bin: RNA processing > RNA modification > tRNA maturation > tRNA methylation > TRM7-TRM732/TRM734 tRNA cytidine/guanine-methyltransferase complex
